Glycosaminoglycan biosynthesis - heparan sulfate / heparin - Xiphophorus maculatus (southern platyfish)
KEGG pathway xma00534
Organism: Xiphophorus maculatus (southern platyfish) (Eukaryotes > Animals > Fishes > other Teleostei)
Projected from a reference pathway through KEGG orthologs, so not all of it need apply to this organism.
Class: Metabolism > Glycan biosynthesis and metabolism

## Glycosaminoglycan biosynthesis, linkage tetrasaccharide (module M00057, complete in this genome)
Step 1: [Protein]-L-serine => (Xyl)1 (Ser)1. UDP-D-xylose + [Protein]-L-serine <=> UDP + G00154 (R05925, EC 2.4.2.26). Catalysed by protein xylosyltransferase: xylt2 (102216776), 102226242, 102226730.
Step 2: (Xyl)1 (Ser)1 => (Gal)1 (Xyl)1 (Ser)1. UDP-D-galactose + G00154 <=> UDP + G00155 (R05926, EC 2.4.1.133). Catalysed by xylosylprotein 4-beta-galactosyltransferase: b4galt7 (102234949).
Step 3: (Gal)1 (Xyl)1 (Ser)1 => (Gal)2 (Xyl)1 (Ser)1. UDP-D-galactose + G00155 <=> UDP + G00156 (R05927, EC 2.4.1.134). Catalysed by galactosylxylosylprotein 3-beta-galactosyltransferase: b3galt6 (102230525).
Step 4: (Gal)2 (Xyl)1 (Ser)1 => (Gal)2 (GlcA)1 (Xyl)1 (Ser)1. UDP-D-glucuronate + G00156 <=> UDP + G00157 (R05928, EC 2.4.1.135). Catalysed by galactosylgalactosylxylosylprotein 3-beta-glucuronosyltransferase 3: b3gat3 (102238000).

## Glycosaminoglycan biosynthesis, heparan sulfate backbone (module M00059, complete in this genome)
Step 1: (Gal)2 (GlcA)1 (Xyl)1 (Ser)1 => (Gal)2 (GlcA)1 (GlcNAc)1 (Xyl)1 (Ser)1. UDP-N-acetyl-D-glucosamine + G00157 <=> UDP + G00162 (R05930, EC 2.4.1.223). Catalysed by alpha-1,4-N-acetylglucosaminyltransferase EXTL2: extl2 (102236630); alpha-1,4-N-acetylglucosaminyltransferase EXTL3: extl3 (102237533).
Step 2: (Gal)2 (GlcA)1 (GlcNAc)1 (Xyl)1 (Ser)1 => (Gal)2 (GlcA)2 (GlcNAc)1 (Xyl)1 (Ser)1. UDP-D-glucuronate + G00162 <=> UDP + G00163 (R05935, EC 2.4.1.225). Catalysed by glucuronyl/N-acetylglucosaminyl transferase EXT1: ext1c (102217307), 102217354, 102230266, ext1b (102237506); glucuronyl/N-acetylglucosaminyl transferase EXT2: ext2 (102234444).
Step 3: (Gal)2 (GlcA)2 (GlcNAc)1 (Xyl)1 (Ser)1 => (Gal)2 (GlcA)2 (GlcNAc)2 (Xyl)1 (Ser)1. UDP-N-acetyl-D-glucosamine + G00163 <=> UDP + G00164 (R05936, EC 2.4.1.224). Catalysed by alpha-1,4-N-acetylglucosaminyltransferase EXTL3: extl3.

## Further reactions
- G00164 + UDP-D-glucuronate <=> G00165 + UDP (R10138, EC 2.4.1.225). Catalysed by glucuronyl/N-acetylglucosaminyl transferase EXT1: ext1c, 102217354, 102230266, ext1b; glucuronyl/N-acetylglucosaminyl transferase EXT2: ext2.
- G00165 + UDP-N-acetyl-D-glucosamine <=> G13062 + UDP (R10139, EC 2.4.1.224). Catalysed by glucuronyl/N-acetylglucosaminyl transferase EXT1: ext1c, 102217354, 102230266, ext1b; glucuronyl/N-acetylglucosaminyl transferase EXT2: ext2.

## Other genes on the map
- hs3st1l1 (102220745): heparan sulfate glucosamine 3-O-sulfotransferase 1-like [K01024; EC 2.8.2.23]
- hs3st1l2 (102232490): heparan sulfate glucosamine 3-O-sulfotransferase 1-like [K01024; EC 2.8.2.23]
- hs3st1 (102232809): heparan sulfate glucosamine 3-O-sulfotransferase 1 [K01024; EC 2.8.2.23]
- glceb (102220367): D-glucuronyl C5-epimerase [K01793; EC 5.1.3.17]
- hs2st1a (102219052): heparan sulfate 2-O-sulfotransferase 1 [K02513; EC 2.8.2.-]
- hs2st1b (102233024): heparan sulfate 2-O-sulfotransferase 1-like [K02513; EC 2.8.2.-]
- hs6st1a (102225263): heparan-sulfate 6-O-sulfotransferase 1 [K02514; EC 2.8.2.-]
- ndst1 (102234749): bifunctional heparan sulfate N-deacetylase/N-sulfotransferase 1 [K02576; EC 3.5.1.-, 2.8.2.8]
- ndst2 (102231013): bifunctional heparan sulfate N-deacetylase/N-sulfotransferase 2 [K02577; EC 3.5.1.-, 2.8.2.8]
- ndst3 (102221878): bifunctional heparan sulfate N-deacetylase/N-sulfotransferase 4-like isoform X1 [K02579; EC 3.5.1.-, 2.8.2.8]
- hs3st2 (102226871): heparan sulfate glucosamine 3-O-sulfotransferase 2-like [K07808; EC 2.8.2.29]
- 102235101: heparan sulfate glucosamine 3-O-sulfotransferase 2-like [K07808; EC 2.8.2.29]
- hs3st3b1a (102220861): heparan sulfate glucosamine 3-O-sulfotransferase 3B1-like [K07809; EC 2.8.2.30]
- 102229201: heparan sulfate glucosamine 3-O-sulfotransferase 3B1-like [K07809; EC 2.8.2.30]
- 102229454: heparan sulfate glucosamine 3-O-sulfotransferase 3A1-like [K07809; EC 2.8.2.30]
- hs3st3l (102238262): heparan sulfate glucosamine 3-O-sulfotransferase 3A1-like [K07809; EC 2.8.2.30]
- hs6st2 (102219383): heparan-sulfate 6-O-sulfotransferase 2-like isoform X1 [K08102; EC 2.8.2.-]
- hs6st3b (102224654): heparan-sulfate 6-O-sulfotransferase 3 isoform X1 [K08103; EC 2.8.2.-]
- 102238066: heparan-sulfate 6-O-sulfotransferase 3-B-like [K08103; EC 2.8.2.-]
- hs3st5 (102216507): heparan sulfate glucosamine 3-O-sulfotransferase 5 [K08104; EC 2.8.2.23]

## Modules complete in this genome
- Glycosaminoglycan biosynthesis, linkage tetrasaccharide (M00057)
- Glycosaminoglycan biosynthesis, heparan sulfate backbone (M00059)
